A KEGG organism pathway
Organism: Actinacidiphila reveromycinica (Prokaryotes > Bacteria > Actinomycetota > Actinacidiphila)
Genes are placed on KEGG's reference pathway by orthology. The organism may not use every step.

Genes:
- RVR_7181: UDP-GlcNAc:undecaprenyl-phosphate/decaprenyl-phosphate GlcNAc-1-phosphate transferase [K02851; EC 2.7.8.33, 2.7.8.35]

The pathway described above: O-Antigen repeat unit biosynthesis - Actinacidiphila reveromycinica
KEGG pathway arev00542
Class: Metabolism > Glycan biosynthesis and metabolism
